Lipid metabolism > lipid-A biosynthesis > lipid-A-disaccharide synthase (LpxB)
Arabidopsis thaliana, MapMan bin assignment (MapMan store resource 532)

Identifier: 5.6.4
Parent bin: Lipid metabolism > lipid-A biosynthesis

Genes assigned to this bin (1):
- LpxB (transferases, transferring glycosyl groups)
